EMBL GEMs Bacillus plakortidis DSM 19153: genome-scale metabolic model of Bacillus plakortidis DSM 19153
Built automatically with CarveMe from the RefSeq genome (Machado et al. 2018, PMID 30192979).

The model has 1532 reactions, 1085 metabolites and 866 genes. Metabolites by compartment: cytosol 752, extracellular space 187, periplasm 146.
The model file names no subsystems; reactions are grouped by the subsystem or pathway that their identifiers have in BiGG, VMH, KEGG or MetaCyc, so a group may be only a fragment of its pathway.

Subsystems (reactions, genes):
- Exchange and demand reactions: 186, 0
- Cofactor and Prosthetic Group Biosynthesis: 101, 99
- Transport: 98, 126
- Transport, Inner Membrane: 88, 60
- Alternate Carbon Metabolism: 84, 77
- Glycerophospholipid metabolism: 83, 13
- Nucleotide Salvage Pathway: 82, 44
- Cell Envelope Biosynthesis: 81, 39
- Transport, Outer Membrane Porin: 68, 2
- Membrane Lipid Metabolism: 43, 20
- Transport, extracellular: 38, 32
- Arginine and proline metabolism: 30, 39
- Methionine Metabolism: 26, 17
- Amino acids and related molecules: 25, 23
- Murein Recycling: 20, 8
- Reactions with no subsystem: 20, 19
- Tyrosine, Tryptophan, and Phenylalanine Metabolism: 20, 23
- Inorganic Ion Transport and Metabolism: 20, 9
- Valine, leucine, and isoleucine metabolism: 19, 15
- Purine and Pyrimidine Biosynthesis: 18, 18
- Glycolysis / Gluconeogenesis: 18, 28
- Transport, Outer Membrane: 14, 2
- Threonine and Lysine Metabolism: 13, 15
- Cysteine Metabolism: 12, 17
- Carbohydrates and related molecules: 12, 16
- Pentose phosphate pathway: 12, 12
- Histidine metabolism: 11, 12
- Oxidative Phosphorylation: 11, 12
- Murein Biosynthesis: 11, 6
- Citric Acid Cycle: 9, 15
- Nucleotides and nucleic acids: 9, 7
- Folate Metabolism: 9, 9
- Glycine and Serine Metabolism: 9, 12
- Membrane Metabolism: 9, 1
- 4 hydroxyphenylacetate catabolism: 8, 3
- Lipids: 7, 8
- Pyruvate metabolism: 7, 7
- Alanine and Aspartate Metabolism: 7, 9
- Valine, leucine and isoleucine degradation: 7, 8
- Methylglyoxal Metabolism: 6, 7
- Vitamins and Cofactor Biosynthesis: 5, 3
- Nitrogen metabolism: 5, 2
- Fatty acid synthesis: 5, 2
- Glutamate metabolism: 5, 8
- PHAs Metabolism: 4, 1
- Nucleotide Metabolism: 4, 4
- Coenzymes and prosthetic groups: 4, 4
- Sulfur metabolism: 4, 2
- Purine metabolism: 4, 3
- Aromatic Compound degradation: 4, 1
- Butanoate metabolism: 4, 3
- Pyrimidine metabolism: 4, 4
- Aromatic Compounds Degradation, B Ketoadipate pathway: 4, 2
- Fatty Acid Metabolism: 4, 0
- Xylan Metabolism: 4, 1
- Anaplerotic Reactions: 4, 5
- NAD Metabolism: 4, 4
- Fatty Acid Degradation: 3, 9
- Lysine biosynthesis: 3, 2
- Nucleotides: 3, 3
- Amino Acid Metabolism: 3, 4
- Glycerolipid metabolism: 3, 4
- Membrane bioenergetics: 3, 8
- Pyrimidine catabolism: 3, 2
- Fatty acid activation: 3, 4
- Central Metabolism: 3, 5
- Galactose metabolism: 3, 2
- Glyoxylate and dicarboxylate metabolism: 3, 3
- Glyoxylate Metabolism: 3, 3
- Pentose and glucuronate interconversions: 3, 2
- 1 2 Propanediol Catabolism: 2, 1
- Glycolysis: 2, 2
- Tyrosine metabolism: 2, 2
- Propanoate metabolism: 2, 4
- Redox Metabolism: 2, 2
- Glycine, serine and threonine metabolism: 2, 3
- Starch and sucrose metabolism: 2, 2
- Other Amino Acid Metabolism: 2, 2
- Secondary transporters: 2, 1
- Folate biosynthesis: 2, 2
- Riboflavin metabolism: 2, 2
- Fructose and mannose metabolism: 2, 6
- Glucan Metabolism: 2, 2
- Laminarine Metabolism: 2, 2
- Mannitol Metabolism: 2, 1
- Biomass and maintenance functions: 2, 3
- TCA cycle: 2, 4
- Gluconeogenesis: 2, 0
- Urea cycle and metabolism of amino groups: 1, 1
- Vitamins & Cofactor Biosynthesis: 1, 1
- Alternate Carbon, Butanediol Metabolism: 1, 3
- Pyruvate Met: 1, 1
- Purine metabolism (De novo): 1, 2
- Stickland Reaction: 1, 1
- Starch metabolism: 1, 1
- ATP-driven transport: 1, 3
- Alternate Carbon and Nitrogen source, Amines and Polyamines Metabolism: 1, 1
- Cellulose Metabolism: 1, 0
- Other function: 1, 1
- Methane metabolism: 1, 2
- Energy Metabolism: 1, 0
- One carbon pool by folate: 1, 2
- Glycogen Metabolism: 1, 1
- Calvin cycle/Pentose phosphate pathway: 1, 0
- Glutathione metabolism: 1, 1
- Citrate cycle (TCA cycle): 1, 1
- Fatty acid elongation: 1, 2
- Channel-type facilitator: 1, 6
- Inositol phosphate metabolism: 1, 0
- Inositol Metabolism: 1, 1
- Nicotinate and nicotinamide metabolism: 1, 1
- Vitamin B6 metabolism: 1, 0
- Raffinose Metabolism: 1, 2
- Alternate Carbon source: 1, 1
- Glycogen and sucrose metabolism: 1, 1
- Oxidoreduction of electron transfer metabolites: 1, 1
- SUCC transport: 1, 1
- Phosphate and sulfur: 1, 2
- Lipopolysaccharide biosynthesis: 1, 1
- Cofactor and Prosthetic Group Metabolism: 1, 3
- Thiamine metabolism: 1, 2
- Tryptophan metabolism: 1, 3

Biomass reaction Biomass reaction: 0.000215957 10-Formyltetrahydrofolate + 0.497466 L-Alanine + 0.000215957 S-Adenosyl-L-methionine + 0.286451 L-Arginine + 0.233442 L-Asparagine + 0.233442 L-Aspartate + 52.4155 ATP + 0.00504062 Calcium + 0.00504062 Chloride + 0.000557809 Coenzyme A + 9.68419e-05 Co2+ + 0.129292 CTP + 0.000686609 Cu2+ + 0.0886878 L-Cysteine + 0.0253397 DATP + 0.0261638 DCTP + 0.0261638 DGTP + 0.0253397 DTTP + 0.000215957 Flavin adenine dinucleotide oxidized + 0.00650293 Fe2+ + 0.00756142 Fe3+ + 0.254849 L-Glutamine + 0.254849 L-Glutamate + 0.59329 Glycine + 0.208303 GTP + 47.0666 H2O + 0.0917461 L-Histidine + 0.281354 L-Isoleucine + 0.189029 Potassium + 0.436303 L-Leucine + 0.332324 L-Lysine + 0.148832 L-Methionine + 0.00840103 Magnesium + 0.000215957 5,10-Methylenetetrahydrofolate + 0.000669178 Mn2+ + 9.68419e-05 Menaquinol 8 + 0.00177318 Nicotinamide adenine dinucleotide + 0.000432883 Nicotinamide adenine dinucleotide phosphate + 0.179414 L-Phenylalanine + 0.214074 L-Proline + 0.000215957 Pyridoxal 5'-phosphate + 0.000215957 Riboflavin + 0.208977 L-Serine + 0.004201 Sulfate + 0.000215957 5,6,7,8-Tetrahydrofolate + 0.000215957 Thiamine diphosphate + 0.245675 L-Threonine + 0.0550478 L-Tryptophan + 0.133541 L-Tyrosine + 0.0968419 Undecaprenyl-diphospho-N-acetylmuramoyl-(N-acetylglucosamine)-L-ala-D-glu-meso-2,6-diaminopimeloyl-D-ala-D-ala + 0.139553 UTP + 0.409798 L-Valine + 0.000330231 Zinc => 52.2462 ADP + 52.2462 H+ + 52.242 Phosphate + 0.749462 Diphosphate